Protein sumoylation in Cottoperca gobio

Class: Protein modification. Proteins placed by automatic annotation (unreviewed entries).

Other members. Genes: LOC115005629 (A0A6J2PCU2), pias4a (A0A6J2PJF8), pias1b (A0A6J2PXN6), uba2 (A0A6J2PYY7), nsmce2 (A0A6J2RDL8)
